Osmoregulated periplasmic glucan (OPG) biosynthesis in Pseudomonas laurylsulfativorans

Class: Glycan metabolism. Proteins placed by automatic annotation (unreviewed entries).

Other members. Genes: opgG (B0D71_25460, A0A2S3VHC3), opgH (B0D71_25465, A0A2S3VHU0), mdoD (B0D71_08245, A0A2S3VSF6)
